A KEGG organism pathway
Organism: Kutzneria buriramensis (Prokaryotes > Bacteria > Actinomycetota > Kutzneria)
Derived from the reference map by orthology, which does not show that the pathway is active here.
Only part of this genome's gene assignments is listed here.

Reactions
* GDP-mannose => GDP-4-dehydro-6-deoxy-D-mannose. GDP-mannose <=> GDP-4-dehydro-6-deoxy-D-mannose + H2O (R00888, EC 4.2.1.47). Catalysed by GDPmannose 4,6-dehydratase: gmd (Q4V65_01190).
* D-Fructose 1,6-bisphosphate => D-Fructose 6-phosphate. D-Fructose 1,6-bisphosphate + H2O <=> D-Fructose 6-phosphate + Orthophosphate (R00762, EC 3.1.3.11). Catalysed by fructose-1,6-bisphosphatase II: glpX (Q4V65_21590).
* D-Glyceraldehyde 3-phosphate <=> Glycerone phosphate (R01015, EC 5.3.1.1). Catalysed by triosephosphate isomerase (TIM): tpiA (Q4V65_09420).
* L-Rhamnose <=> L-Rhamnulose (R02437, EC 5.3.1.14). Catalysed by L-rhamnose isomerase / sugar isomerase: rhaI (Q4V65_41400).
* alpha-D-Glucose <=> D-Fructose (R00878, EC 5.3.1.5). Catalysed by xylose isomerase: xylA (Q4V65_39860), xylA (Q4V65_40245).

The pathway described above: Fructose and mannose metabolism - Kutzneria buriramensis
KEGG pathway kbr00051
Class: Metabolism > Carbohydrate metabolism
